Disease: agammaglobulinemia 8A
Species: Mus musculus
Database: Rat Genome Database disease ontology annotations
Description: An agammaglobulinemia that has material basis in heterozygous dominant-negative mutation in the TCF3 gene on chromosome 19p13.
Identifier: DOID:0081140
Synonyms: agammaglobulinemia 8A, autosomal dominant; agammaglobulinemia 8, autosomal dominant; agammaglobulinemia, autosomal dominant, due to TCF3 defect; AGM8A
Parent terms: is a autosomal dominant disease; is a Agammaglobulinemia 8
Evidence codes: ISO sequence orthology

Genes annotated directly (1):
- Tcf3 (transcription factor 3): ISO from OMIM; ISO from ClinVar PMID:24216514
